L-homocysteine biosynthesis in Modestobacter caceresii

Class: Amino-acid biosynthesis. Proteins placed by automatic annotation (unreviewed entries).

Sub-pathway: L-homocysteine from S-adenosyl-L-homocysteine
Step 1 of 1: adenosylhomocysteinase (EC 3.13.2.1). Genes: ahcY (IN07_04095, A0A098YCG3)
  S-adenosyl-L-homocysteine + H2O = L-homocysteine + adenosine [RHEA:21708]
